Organism: Irena cyanogastra. Proteins placed by automatic annotation (unreviewed entries).

Sub-pathway: L-glutamate 5-semialdehyde from L-glutamate
Step 2 of 2: glutamate-5-semialdehyde dehydrogenase (EC 1.2.1.41); glutamate 5-kinase (EC 2.7.2.11). Genes: Aldh18a1 (IRECYA_R08411, A0A7K9QF81)
  L-glutamate 5-semialdehyde + phosphate + NADP(+) = L-glutamyl 5-phosphate + NADPH + H(+) [RHEA:19541]
  L-glutamate + ATP = L-glutamyl 5-phosphate + ADP [RHEA:14877]

Sub-pathway: L-glutamate 5-semialdehyde from L-ornithine
Step 1 of 1: ornithine aminotransferase (EC 2.6.1.13). Genes: Oat (IRECYA_R06575, A0A7K9RB17)
  a 2-oxocarboxylate + L-ornithine = L-glutamate 5-semialdehyde + an L-alpha-amino acid [RHEA:13877]
  L-ornithine + 2-oxoglutarate = L-glutamate 5-semialdehyde + L-glutamate [RHEA:25160]

Sub-pathway: L-proline from L-glutamate 5-semialdehyde
Step 1 of 1: pyrroline-5-carboxylate reductase (EC 1.5.1.2). Genes: Pycr3 (IRECYA_R01774, A0A7K9R355)
  L-proline + NAD(+) = (S)-1-pyrroline-5-carboxylate + NADH + 2 H(+) [RHEA:14105]
  L-proline + NADP(+) = (S)-1-pyrroline-5-carboxylate + NADPH + 2 H(+) [RHEA:14109]
Step 1 of 1: pyrroline-5-carboxylate reductase (EC 1.5.1.2). Genes: Pycr2 (IRECYA_R12484, A0A7K9QXQ3)
  L-proline + NADP(+) = (S)-1-pyrroline-5-carboxylate + NADPH + 2 H(+) [RHEA:14109]
  L-proline + NAD(+) = (S)-1-pyrroline-5-carboxylate + NADH + 2 H(+) [RHEA:14105]

Pathway: L-proline biosynthesis (amino-acid biosynthesis) in Irena cyanogastra.
